Lipoprotein biosynthesis (diacylglyceryl transfer) in Nesterenkonia aurantiaca

Class: Protein modification. Proteins placed by automatic annotation (unreviewed entries).

Member: phosphatidylglycerol--prolipoprotein diacylglyceryl transferase (EC 2.5.1.145). Genes: lgt (EV640_105160, A0A4V3ECB5)
  L-cysteinyl-[prolipoprotein] + a 1,2-diacyl-sn-glycero-3-phospho-(1'-sn-glycerol) = an S-1,2-diacyl-sn-glyceryl-L-cysteinyl-[prolipoprotein] + sn-glycerol 1-phosphate + H(+) [RHEA:56712]
